Multi-process regulation > phosphatidylinositol and inositol phosphate system > biosynthesis > inositol phosphate kinase activities > inositol polyphosphate kinase (ITPK)
Sequoiadendron giganteum, MapMan bin assignment (PLAZA 5.0)

Identifier: 27.5.1.5.3
Parent bin: Multi-process regulation > phosphatidylinositol and inositol phosphate system > biosynthesis > inositol phosphate kinase activities

Genes assigned to this bin (6):
SEGI_33422 SEGI_35788 SEGI_30428 SEGI_05747 SEGI_36200 SEGI_12030
